One subsystem of EMBL GEMs Thalassobacter stenotrophicus CECT 5294, a genome-scale metabolic model of Thalassobacter stenotrophicus CECT 5294: 3 reactions and 2 genes.
The model file names no subsystems; reactions are grouped by the subsystem or pathway that their identifiers have in BiGG, VMH, KEGG or MetaCyc, so a group may be only a fragment of its pathway.

reaction | equation | compartment | EC | gene rule | PMID
L-2,3,4,5-tetrahydrodipicolinate N2-acetyltransferase | Acetyl-CoA + H2O + 2,3,4,5-Tetrahydrodipicolinate -> CoA + N-Acetyl-L-2-amino-6-oxopimelate | cytosol | 2.3.1.89 | WP_048599753.1 | -
E N-acetyl-L,L-diaminopimelate aminotransferase | L-Glutamate + N-Acetyl-L-2-amino-6-oxopimelate <-> 2-Oxoglutarate + N6-Acetyl-LL-2,6-diaminoheptanedioate | cytosol | 2.6.1.- | WP_058122482.1 | -
N-acetyl-L,L-diaminopimelate deacetylase | H2O + N6-Acetyl-LL-2,6-diaminoheptanedioate <-> LL-2,6-Diaminoheptanedioate + Acetate | cytosol | 3.5.1.47 | - | -

Subsystem: Lysine biosynthesis